Pathway: Chlorocyclohexane and chlorobenzene degradation - Bacillus haimaensis
KEGG pathway bham00361
Organism: Bacillus haimaensis (Prokaryotes > Bacteria > Bacilli > Bacillus)
Derived from the reference map by orthology, which does not show that the pathway is active here.
Only part of this genome's gene assignments is listed here.
Class: Metabolism > Xenobiotics biodegradation and metabolism

Reactions:
Chloroacetic acid => Glycolate. Chloroacetic acid + H2O <=> Glycolate + Hydrochloric acid (R05287, EC 3.8.1.2). Catalysed by 2-haloacid dehalogenase: ABN702_15740.
